Otogl
Organism: Rattus norvegicus (translated from human by orthology)
Evidence: text mining, prediction, high-throughput screens or automatic expansion of pathway diagrams; not curated as such by hand
Identifier: F1LY16

Text-mined or predicted regulation:
Transcription factors without a cited paper, each regulates transcription of Otogl: A0A8I5ZMQ8, Esr1, Fos, Foxa1, Gata2, Gata3, Tal1 [PAZAR, DoRothEA confidence D]; A6HC66, Brf2, Gtf2b, Ncoa3 [ReMap, DoRothEA confidence D]